Oxidative phosphorylation - Candidatus Vesicomyidisocius calyptogenae
KEGG pathway vok00190
Organism: Candidatus Vesicomyidisocius calyptogenae (Prokaryotes > Bacteria > other Gammaproteobacteria > Vesicomyidisocius)
Derived from the reference map by orthology, which does not show that the pathway is active here.
Class: Metabolism > Energy metabolism

## Reactions
* Ubiquinone + NADH + H+ => Ubiquinol + NAD+. Ubiquinone + NADH + H+ + 4 H+ <=> Ubiquinol + NAD+ + 4 H+ (R11945, EC 7.1.1.2). Catalysed by NADH-quinone oxidoreductase subunit A: nuoA (COSY_0229); NADH-quinone oxidoreductase subunit B: nuoB (COSY_0230); NADH-quinone oxidoreductase subunit C: nuoC (COSY_0231); NADH-quinone oxidoreductase subunit D: nuoD (COSY_0232); NADH-quinone oxidoreductase subunit E: nuoE (COSY_0233); NADH-quinone oxidoreductase subunit F: nuoF (COSY_0234); NADH-quinone oxidoreductase subunit G: nuoG (COSY_0235); NADH-quinone oxidoreductase subunit H: nuoH (COSY_0236); NADH-quinone oxidoreductase subunit I: nuoI (COSY_0237); NADH-quinone oxidoreductase subunit J: nuoJ (COSY_0238); NADH-quinone oxidoreductase subunit K: nuoK (COSY_0239); NADH-quinone oxidoreductase subunit L: nuoL (COSY_0240); NADH-quinone oxidoreductase subunit M: nuoM (COSY_0241); NADH-quinone oxidoreductase subunit N: nuoN (COSY_0242).

## Other genes on the map
* petA (COSY_0012): ubiquinol-cytochrome c reductase iron-sulfur subunit [K00411; EC 7.1.1.8]
* petB (COSY_0011): ubiquinol-cytochrome c reductase cytochrome b subunit [K00412]
* petC (COSY_0010): ubiquinol-cytochrome c reductase cytochrome c1 subunit [K00413]
* cyoE (COSY_0030): protoheme IX farnesyltransferase [K02257; EC 2.5.1.141]
* coxC (COSY_0037): cytochrome c oxidase subunit III [K02276; EC 7.1.1.9]
* coxA (COSY_0035): cytochrome c oxidase subunit I [K02274; EC 7.1.1.9]
* coxB (COSY_0034): cytochrome c oxidase subunit II [K02275; EC 7.1.1.9]
* COSY_0036: cytochrome c oxidase assembly protein [K02258]
* COSY_0032: cytochrome c oxidase assembly protein [K02259; EC 1.17.99.9]
* ccoN (COSY_0040): cbb3-type cytochrome c oxidase subunit I [K00404; EC 7.1.1.9]
* ccoO (COSY_0041): cbb3-type cytochrome c oxidase subunit II [K00405]
* ccoP (COSY_0043): cbb3-type cytochrome c oxidase subunit III [K00406]
* atpA (COSY_0947): F0F1-type ATP synthase alpha subunit [K02111; EC 7.1.2.2, 7.2.2.1]
* atpD (COSY_0945): F0F1-type ATP synthase beta subunit [K02112; EC 7.1.2.2, 7.2.2.1]
* atpG (COSY_0946): F0F1-type ATP synthase gamma subunit [K02115]
* atpH (COSY_0948): F0F1-type ATP synthase delta subunit [K02113]
* atpC (COSY_0944): F0F1-type ATP synthase epsilon subunit [K02114]
* atpB (COSY_0951): F0F1-type ATP synthase A subunit [K02108]
* atpF (COSY_0949): F0F1-type ATP synthase B subunit [K02109]
* atpE (COSY_0950): F0F1-type ATP synthase C subunit [K02110]
* ppa (COSY_0343): inorganic pyrophosphatase [K01507; EC 3.6.1.1]
* ppk (COSY_0859): polyphosphate kinase [K22468; EC 2.7.4.34]

## Modules complete in this genome
* NADH:quinone oxidoreductase, prokaryotes (M00144)
* Cytochrome bc1 complex respiratory unit (M00151)
* Cytochrome c oxidase, prokaryotes (M00155)
* F-type ATPase, prokaryotes and chloroplasts (M00157)
